Organism: Setaria italica
Source: MapMan bin assignment (PLAZA 5.0)

Subgroup 1 (5):
Seita.2G258600 Seita.3G248100 Seita.4G173700 Seita.4G240900 Seita.6G211800

Subgroup 2 (2):
Seita.3G389100, Seita.9G154700

MapMan bin: Chromatin organisation > DNA methylation > cytosine methylation reader activities
Identifier: 12.5.4
Parent bin: Chromatin organisation > DNA methylation
Child terms with annotated genes: Chromatin organisation > DNA methylation > cytosine methylation reader activities > methylation reader (MBD1-4/12) (5); Chromatin organisation > DNA methylation > cytosine methylation reader activities > methylation reader (MBD10-11) (2)
